Basal transcription factors - Cebus imitator (Panamanian white-faced capuchin)
KEGG pathway cimi03022
Organism: Cebus imitator (Panamanian white-faced capuchin) (Eukaryotes > Animals > Mammals > Primates)
Projected from a reference pathway through KEGG orthologs, so not all of it need apply to this organism.
Class: Genetic Information Processing > Transcription

Genes
- CDK7 (108303660): cyclin-dependent kinase 7 isoform X1 [K02202; EC 2.7.11.22, 2.7.11.23]
- TBPL1 (108284001): TATA box-binding protein-like 1 [K03120]
- TBPL2 (108294070): TATA box-binding protein-like 2 [K03120]
- TBP (108295249): TATA-box-binding protein isoform X1 [K03120]
- GTF2I (108314426): general transcription factor II-I [K03121]
- GTF2A1 (108287502): transcription initiation factor TFIIA large subunit [K03122]
- GTF2A1L (108317806): transcription initiation factor TFIIA large subunit [K03122]
- 108297143: transcription initiation factor TFIIA small subunit [K03123]
- GTF2A2 (108306834): transcription initiation factor TFIIA small subunit [K03123]
- GTF2B (108284966): transcription initiation factor TFIIB [K03124]
- TAF1 (108294780): transcription initiation factor TFIID subunit 1 isoform X1 [K03125; EC 2.3.1.48, 2.7.11.1]
- TAF12 (108308776): transcription initiation factor TFIID subunit 12 isoform X1 [K03126]
- TAF13 (108283095): transcription initiation factor TFIID subunit 13 [K03127]
- 108307269: transcription initiation factor TFIID subunit 13 [K03127]
- TAF2 (108305932): transcription initiation factor TFIID subunit 2 isoform X1 [K03128]
- TAF4B (108282338): transcription initiation factor TFIID subunit 4B isoform X1 [K03129]
- TAF4 (108285977): transcription initiation factor TFIID subunit 4 [K03129]
- TAF5L (108302615): TAF5-like RNA polymerase II p300/CBP-associated factor-associated factor 65 kDa subunit 5L [K03130]
- TAF5 (108306306): transcription initiation factor TFIID subunit 5 [K03130]
- TAF6L (108286197): TAF6-like RNA polymerase II p300/CBP-associated factor-associated factor 65 kDa subunit 6L isoform X1 [K03131]
- TAF6 (108308015): transcription initiation factor TFIID subunit 6 [K03131]
- TAF7L (108287440): transcription initiation factor TFIID subunit 7-like [K03132]
- TAF7 (108307061): transcription initiation factor TFIID subunit 7 [K03132]
- TAF9B (108296346): transcription initiation factor TFIID subunit 9B [K03133]
- TAF10 (108288323): transcription initiation factor TFIID subunit 10 [K03134]
- 108288477: transcription initiation factor TFIID subunit 10-like [K03134]
- TAF11 (108299780): transcription initiation factor TFIID subunit 11 [K03135]
- GTF2E1 (108292562): transcription initiation factor TFIIE subunit alpha [K03136]
- GTF2E2 (108309524): transcription initiation factor TFIIE subunit beta [K03137]
- GTF2F1 (108304228): transcription initiation factor TFIIF subunit alpha [K03138]
- 108310878: transcription initiation factor TFIIF subunit alpha [K03138]
- GTF2F2 (108309588): transcription initiation factor TFIIF subunit beta [K03139; EC 5.6.2.-]
- GTF2H1 (108302277): general transcription factor IIH subunit 1 isoform X1 [K03141]
- 108291593: LOW QUALITY PROTEIN: general transcription factor IIH subunit 2-like [K03142]
- 108303673: general transcription factor IIH subunit 2 isoform X1 [K03142]
- GTF2H3 (108315196): general transcription factor IIH subunit 3 isoform X1 [K03143]
- GTF2H4 (108290591): general transcription factor IIH subunit 4 [K03144]
- CCNH (108288918): cyclin-H isoform X1 [K06634]
- MNAT1 (108308201): CDK-activating kinase assembly factor MAT1 [K10842]
- ERCC3 (108297961): general transcription and DNA repair factor IIH helicase subunit XPB isoform X1 [K10843; EC 5.6.2.4]
- ERCC2 (108285343): general transcription and DNA repair factor IIH helicase subunit XPD isoform X1 [K10844; EC 5.6.2.3]
- GTF2H5 (108311194): general transcription factor IIH subunit 5 [K10845]
- 108281704: transcription initiation factor TFIID subunit 9 [K14535]
- TAF9 (108303666): transcription initiation factor TFIID subunit 9 [K14535]
- TAF8 (108317088): transcription initiation factor TFIID subunit 8 [K14649]
- TAF3 (108298453): transcription initiation factor TFIID subunit 3 [K14650]
- TAF15 (108308384): TATA-binding protein-associated factor 2N [K14651]
